MapMan bin: Protein biosynthesis > translation elongation > eEF5 poly-P/G elongation factor activity > regulatory eEF5 hypusination
Species: Oryza alta
Database: MapMan bin assignment (PLAZA 5.0)
Identifier: 17.5.3.2
Parent bin: Protein biosynthesis > translation elongation > eEF5 poly-P/G elongation factor activity
Child terms with annotated genes: Protein biosynthesis > translation elongation > eEF5 poly-P/G elongation factor activity > regulatory eEF5 hypusination > deoxyhypusine synthase (4); Protein biosynthesis > translation elongation > eEF5 poly-P/G elongation factor activity > regulatory eEF5 hypusination > deoxyhypusine hydroxylase (4)

Protein biosynthesis > translation elongation > eEF5 poly-P/G elongation factor activity > regulatory eEF5 hypusination > deoxyhypusine synthase (4):
GWHGAZTO026604, GWHGAZTO051400, GWHGAZTO076499, GWHGAZTO097834

Protein biosynthesis > translation elongation > eEF5 poly-P/G elongation factor activity > regulatory eEF5 hypusination > deoxyhypusine hydroxylase (4):
GWHGAZTO013828, GWHGAZTO015985, GWHGAZTO065742, GWHGAZTO067793
